Tricarboxylic acid cycle in Streptomyces vietnamensis

Class: Carbohydrate metabolism. Proteins placed by automatic annotation (unreviewed entries).

Sub-pathway: isocitrate from oxaloacetate
Step 1 of 2: citrate synthase (unknown stereospecificity) (EC 2.3.3.16); citrate (Si)-synthase (EC 2.3.3.1). Genes: SVTN_13570 (A0A0B5IAG0)
  oxaloacetate + acetyl-CoA + H2O = citrate + CoA + H(+) [RHEA:16845]
Step 2 of 2: aconitate hydratase (EC 4.2.1.3). Genes: acnA (SVTN_29095, A0A0B5IBK3)
  citrate = D-threo-isocitrate [RHEA:10336]

Sub-pathway: succinyl-CoA from 2-oxoglutarate (dehydrogenase route)
Step 1 of 1: dihydrolipoyllysine-residue succinyltransferase (EC 2.3.1.61); oxoglutarate dehydrogenase (succinyl-transferring) (EC 1.2.4.2); 2-oxoglutarate decarboxylase (EC 4.1.1.71); 2-hydroxy-3-oxoadipate synthase (EC 2.2.1.5). Genes: kgd (SVTN_25630, A0A0B5HZB6)
  N(6)-[(R)-dihydrolipoyl]-L-lysyl-[protein] + succinyl-CoA = N(6)-[(R)-S(8)-succinyldihydrolipoyl]-L-lysyl-[protein] + CoA [RHEA:15213]
  N(6)-[(R)-lipoyl]-L-lysyl-[protein] + 2-oxoglutarate + H(+) = N(6)-[(R)-S(8)-succinyldihydrolipoyl]-L-lysyl-[protein] + CO2 [RHEA:12188]
  2-oxoglutarate + H(+) = succinate semialdehyde + CO2 [RHEA:10524]
  glyoxylate + 2-oxoglutarate + H(+) = 2-hydroxy-3-oxoadipate + CO2 [RHEA:14341]

Sub-pathway: succinate from succinyl-CoA (ligase route)
Step 1 of 1: succinate--CoA ligase (ADP-forming) (EC 6.2.1.5); succinate--CoA ligase (GDP-forming) (EC 6.2.1.4). Genes: sucD (SVTN_23350, A0A0B5HY52), sucC (SVTN_23345, A0A0B5IEU5)
  succinate + ATP + CoA = succinyl-CoA + ADP + phosphate [RHEA:17661]
  GTP + succinate + CoA = succinyl-CoA + GDP + phosphate [RHEA:22120]

Sub-pathway: fumarate from succinate (eukaryal route)
Step 1 of 1: succinate dehydrogenase (EC 1.3.5.1). Genes: SVTN_23560 (A0A0B5IB35)
  a quinone + succinate = fumarate + a quinol [RHEA:40523]

Sub-pathway: (S)-malate from fumarate
Step 1 of 1: fumarate hydratase (EC 4.2.1.2). Genes: aspA (SVTN_24495, A0A0B5HYR2)
  (S)-malate = fumarate + H2O [RHEA:12460]

Not placed at a step:
Other members. Genes: SVTN_21825 (A0A0B5IE15)
